Organism: Tetraodon nigroviridis. Proteins placed by automatic annotation (unreviewed entries).

Other members. Genes: ENSTNIG00000009423.1 (H3CVK9), ENSTNIG00000012560.1 (H3D4U0)

Pathway: protein neddylation (protein modification) in Tetraodon nigroviridis.
